Organism: Gillisia limnaea DSM 15749. Proteins placed by automatic annotation (unreviewed entries).

Sub-pathway: heme O from protoheme
Step 1 of 1: heme o synthase (EC 2.5.1.141). Genes: ctaB (Gilli_2699, H2BYH4)
  heme b + (2E,6E)-farnesyl diphosphate + H2O = Fe(II)-heme o + diphosphate [RHEA:28070]

Pathway: heme O biosynthesis (porphyrin-containing compound metabolism) in Gillisia limnaea DSM 15749.
